Gut microbiome atlas model msp_0580: Peptidoglycan biosynthesis
Organism: unclassified Fusobacterium (metagenomic species pangenome msp_0580)
8 reactions.
The model file names no subsystems; reactions are grouped by the subsystem or pathway that their identifiers have in BiGG, VMH, KEGG or MetaCyc, so a group may be only a fragment of its pathway.

reaction | equation | compartment | EC | gene rule | PMID
UDP-N-acetylmuramoyl-L-alanyl-D-glutamyl-L-lysine:alanyl-D-alanine | ATP + Ala-Ala + UDP-N-acetylmuramoyl-L-alanyl-D-glutamyl-L-lysine => ADP + Phosphate + H+ + UDP-N-acetylmuramoyl-L-alanyl-D-glutamyl-L-lysyl-D-alanyl-D-alanine | cytosol | 6.3.2.10 | - | -
UDP-N-acetylmuramoyl-L-alanyl-D-glutamyl-L-lysine:alanyl-D-alanine | ATP + Ala-Ala + UDP-N-acetylmuramoyl-L-alanyl-gamma-D-glutamyl-L-lysine => ADP + Phosphate + H+ + UDPMurAc(oyl-L-Ala-D-gamma-Glu-L-Lys-D-Ala-D-Ala) | cytosol | 6.3.2.10 | - | -
UDPMurAc(oyl-L-Ala-D-gamma-Glu-L-Lys-D-Ala-D-Ala):undecaprenyl- | Undecaprenylphosphate + UDPMurAc(oyl-L-Ala-D-gamma-Glu-L-Lys-D-Ala-D-Ala) <=> UMP + MurAc(oyl-L-Ala-D-gamma-Glu-L-Lys-D-Ala-D-Ala)-diphospho- undecaprenol | cytosol | 2.7.8.13 | - | -
UDPMurAc(oyl-L-Ala-D-gamma-Glu-L-Lys-D-Ala-D-Ala):undecaprenyl- | Undecaprenylphosphate + UDP-N-acetylmuramoyl-L-alanyl-D-glutamyl-6-carboxy-L-lysyl-D-alanyl- D-alanine <=> UMP + Undecaprenyl-diphospho-N-acetylmuramoyl-L-alanyl-D-glutamyl-meso-2-6-diaminopimeloyl-D-alanyl-D-alanine | cytosol | 2.7.8.13 | - | -
UDP-N-acetylglucosamine-N-acetylmuramyl-(pentapeptide)pyrophosphoryl-undecaprenol N-acetylglucosamine transferase | UDP-N-acetylglucosamine + Undecaprenyl-diphospho-N-acetylmuramoyl-L-alanyl-D-glutamyl-meso-2-6-diaminopimeloyl-D-alanyl-D-alanine <=> UDP + Undecaprenyl-diphospho-N-acetylmuramoyl--N-acetylglucosamine-L-ala-D-glu-meso-2-6-diaminopimeloyl-D-ala-D-ala | cytosol | 2.4.1.227 | - | -
UDP-N-acetylglucosamine-N-acetylmuramyl-(pentapeptide)pyrophosphoryl-undecaprenol N-acetylglucosamine transferase | UDP-N-acetylglucosamine + MurAc(oyl-L-Ala-D-gamma-Glu-L-Lys-D-Ala-D-Ala)-diphospho- undecaprenol <=> UDP + Undecaprenyl-diphospho-N-acetylmuramoyl-(N-acetylglucosamine)-L-alanyl-gamma-D-glutamyl-L-lysyl-D-alanyl-D-alanine | cytosol | 2.4.1.227 | - | -
Undecaprenyl-diphospho-N-acetylmuramoyl-(N-acetylglucosamine)- | ATP + NH3 + Undecaprenyl-diphospho-N-acetylmuramoyl-(N-acetylglucosamine)-L-alanyl-gamma-D-glutamyl-L-lysyl-D-alanyl-D-alanine => ADP + Phosphate + H+ + Undecaprenyl-diphospho-N-acetylmuramoyl-(N-acetylglucosamine)-L-alanyl-D-isoglutaminyl-L-lysyl-D-alanyl-D-alanine | cytosol | 6.3.1.2 | - | -
Undecaprenyl-diphosphate phosphohydrolase | H2O + Bactoprenyl diphosphate => Phosphate + H+ + Undecaprenylphosphate | cytosol | 3.6.1.27 | - | -